Mia3
Organism: Mus musculus (translated from human by orthology)
Evidence: text mining, prediction, high-throughput screens or automatic expansion of pathway diagrams; not curated as such by hand
Identifier: A0A0R4J2D3

Text-mined or predicted regulation:
Transcription factors without a cited paper, each regulates transcription of Mia3: Ctcf, Ets1, Foxa1, Foxp1, Hnf4a, Tfap2c, Znf263 [PAZAR, DoRothEA confidence D]; Etv1, Irf1, Nfya, Nfyb, Nrf1, Rara, Snapc4, Terf2 [ReMap, DoRothEA confidence D]; Sp2 [HOCOMOCO, ReMap, DoRothEA confidence C]